Pathway: Purine metabolism - Pedobacter heparinus
KEGG pathway phe00230
Organism: Pedobacter heparinus (Prokaryotes > Bacteria > Bacteroidota > Pedobacter)
Projected from a reference pathway through KEGG orthologs, so not all of it need apply to this organism.
Class: Metabolism > Nucleotide metabolism

[Guanine ribonucleotide biosynthesis, IMP => GDP,GTP (module M00050, complete in this genome)]
1) IMP => Xanthosine 5'-phosphate. IMP + NAD+ + H2O <=> Xanthosine 5'-phosphate + NADH + H+ (R01130, EC 1.1.1.205). Catalysed by IMP dehydrogenase: Phep_1594.
2) Xanthosine 5'-phosphate => GMP. ATP + Xanthosine 5'-phosphate + Ammonia <=> AMP + Diphosphate + GMP (R01230, EC 6.3.5.2). Catalysed by GMP synthase (glutamine-hydrolysing): Phep_0993. Alternatively: ATP + Xanthosine 5'-phosphate + L-Glutamine + H2O <=> AMP + Diphosphate + GMP + L-Glutamate (R01231, EC 6.3.5.2). Catalysed by GMP synthase (glutamine-hydrolysing): Phep_0993.
3) GMP <=> GDP. ATP + GMP <=> ADP + GDP (R00332, EC 2.7.4.8). Catalysed by guanylate kinase: Phep_4197.
4) GDP <=> GTP. ATP + GDP <=> ADP + GTP (R00330, EC 2.7.4.6). Catalysed by nucleoside-diphosphate kinase: Phep_0538.

[Adenine ribonucleotide biosynthesis, IMP => ADP,ATP (module M00049, complete in this genome)]
1) IMP => N6-(1,2-Dicarboxyethyl)-AMP. GTP + IMP + L-Aspartate <=> GDP + Orthophosphate + N6-(1,2-Dicarboxyethyl)-AMP (R01135, EC 6.3.4.4). Catalysed by adenylosuccinate synthase: Phep_1202.
2) N6-(1,2-Dicarboxyethyl)-AMP => AMP. N6-(1,2-Dicarboxyethyl)-AMP <=> Fumarate + AMP (R01083, EC 4.3.2.2). Catalysed by adenylosuccinate lyase: Phep_2933.
3) AMP <=> ADP. ATP + AMP <=> 2 ADP (R00127, EC 2.7.4.3). Catalysed by adenylate kinase: Phep_3381.
4) ADP <=> ATP. ATP + NDP <=> ADP + Nucleoside triphosphate (R00331, EC 2.7.4.6). Catalysed by nucleoside-diphosphate kinase: Phep_0538.

[Deoxyribonucleotide biosynthesis, ADP/GDP/CDP/UDP => dATP/dGTP/dCTP/dUTP (module M00053, complete in this genome)]
1) ADP => dADP. dADP + Thioredoxin disulfide + H2O <=> Thioredoxin + ADP (R02017, EC 1.17.4.1). Catalysed by ribonucleoside-diphosphate reductase alpha chain: Phep_0691; ribonucleoside-diphosphate reductase beta chain: Phep_0690.
2) dADP <=> dATP. ATP + dADP <=> ADP + dATP (R01137, EC 2.7.4.6). Catalysed by nucleoside-diphosphate kinase: Phep_0538.
3) New starting compound: GDP => dGDP. dGDP + Thioredoxin disulfide + H2O <=> GDP + Thioredoxin (R02019, EC 1.17.4.1). Catalysed by ribonucleoside-diphosphate reductase alpha chain: Phep_0691; ribonucleoside-diphosphate reductase beta chain: Phep_0690.
4) dGDP <=> dGTP. ATP + dGDP <=> ADP + dGTP (R01857, EC 2.7.4.6). Catalysed by nucleoside-diphosphate kinase: Phep_0538.
5) New starting compound: CDP => dCDP. dCDP + Thioredoxin disulfide + H2O <=> Thioredoxin + CDP (R02024, EC 1.17.4.1). Catalysed by ribonucleoside-diphosphate reductase alpha chain: Phep_0691; ribonucleoside-diphosphate reductase beta chain: Phep_0690.
6) dCDP => dCTP. ATP + dCDP <=> ADP + dCTP (R02326, EC 2.7.4.6). Catalysed by nucleoside-diphosphate kinase: Phep_0538.
7) New starting compound: UDP => dUDP. dUDP + Thioredoxin disulfide + H2O <=> Thioredoxin + UDP (R02018, EC 1.17.4.1). Catalysed by ribonucleoside-diphosphate reductase alpha chain: Phep_0691; ribonucleoside-diphosphate reductase beta chain: Phep_0690.
8) dUDP => dUTP. ATP + dUDP <=> ADP + dUTP (R02331, EC 2.7.4.6). Catalysed by nucleoside-diphosphate kinase: Phep_0538.

[De novo purine biosynthesis, PRPP + glutamine => IMP (module M00048, partly present)]
1) 5-Phospho-alpha-D-ribose 1-diphosphate + L-Glutamine => 5-Phosphoribosylamine. Reaction R01072. No gene is listed for this step.
2) 5-Phosphoribosylamine => 5'-Phosphoribosylglycinamide. ATP + 5-Phosphoribosylamine + Glycine <=> ADP + Orthophosphate + 5'-Phosphoribosylglycinamide (R04144, EC 6.3.4.13). Catalysed by phosphoribosylamine---glycine ligase: Phep_0267.
3) 5'-Phosphoribosylglycinamide => 5'-Phosphoribosyl-N-formylglycinamide. 10-Formyltetrahydrofolate + 5'-Phosphoribosylglycinamide <=> Tetrahydrofolate + 5'-Phosphoribosyl-N-formylglycinamide (R04325, EC 2.1.2.2). Catalysed by phosphoribosylglycinamide formyltransferase 1: Phep_0810.
4) 5'-Phosphoribosyl-N-formylglycinamide => 2-(Formamido)-N1-(5'-phosphoribosyl)acetamidine. ATP + 5'-Phosphoribosyl-N-formylglycinamide + L-Glutamine + H2O <=> ADP + Orthophosphate + 2-(Formamido)-N1-(5'-phosphoribosyl)acetamidine + L-Glutamate (R04463, EC 6.3.5.3). Catalysed by phosphoribosylformylglycinamidine synthase: Phep_2973.
5) 2-(Formamido)-N1-(5'-phosphoribosyl)acetamidine => Aminoimidazole ribotide. ATP + 2-(Formamido)-N1-(5'-phosphoribosyl)acetamidine <=> ADP + Orthophosphate + Aminoimidazole ribotide (R04208, EC 6.3.3.1). Catalysed by phosphoribosylformylglycinamidine cyclo-ligase: Phep_2978.
6) Aminoimidazole ribotide => 5-Carboxyamino-1-(5-phospho-D-ribosyl)imidazole. ATP + Aminoimidazole ribotide + HCO3- <=> ADP + Orthophosphate + 5-Carboxyamino-1-(5-phospho-D-ribosyl)imidazole (R07404, EC 6.3.4.18). Catalysed by 5-(carboxyamino)imidazole ribonucleotide synthase: Phep_1898.
7) 5-Carboxyamino-1-(5-phospho-D-ribosyl)imidazole <=> 1-(5-Phospho-D-ribosyl)-5-amino-4-imidazolecarboxylate (R07405, EC 5.4.99.18). Catalysed by 5-(carboxyamino)imidazole ribonucleotide mutase: Phep_1897.
8) 1-(5-Phospho-D-ribosyl)-5-amino-4-imidazolecarboxylate <=> 1-(5'-Phosphoribosyl)-5-amino-4-(N-succinocarboxamide)-imidazole. ATP + 1-(5-Phospho-D-ribosyl)-5-amino-4-imidazolecarboxylate + L-Aspartate <=> ADP + Orthophosphate + 1-(5'-Phosphoribosyl)-5-amino-4-(N-succinocarboxamide)-imidazole (R04591, EC 6.3.2.6). Catalysed by phosphoribosylaminoimidazole-succinocarboxamide synthase: Phep_1864.
9) 1-(5'-Phosphoribosyl)-5-amino-4-(N-succinocarboxamide)-imidazole <=> 1-(5'-Phosphoribosyl)-5-amino-4-imidazolecarboxamide. 1-(5'-Phosphoribosyl)-5-amino-4-(N-succinocarboxamide)-imidazole <=> Fumarate + 1-(5'-Phosphoribosyl)-5-amino-4-imidazolecarboxamide (R04559, EC 4.3.2.2). Catalysed by adenylosuccinate lyase: Phep_2933.
10) 1-(5'-Phosphoribosyl)-5-amino-4-imidazolecarboxamide => 1-(5'-Phosphoribosyl)-5-formamido-4-imidazolecarboxamide. 10-Formyltetrahydrofolate + 1-(5'-Phosphoribosyl)-5-amino-4-imidazolecarboxamide <=> Tetrahydrofolate + 1-(5'-Phosphoribosyl)-5-formamido-4-imidazolecarboxamide (R04560, EC 2.1.2.3). Catalysed by phosphoribosylaminoimidazolecarboxamide formyltransferase / IMP cyclohydrolase: Phep_0809.
11) 1-(5'-Phosphoribosyl)-5-formamido-4-imidazolecarboxamide <=> IMP. IMP + H2O <=> 1-(5'-Phosphoribosyl)-5-formamido-4-imidazolecarboxamide (R01127, EC 3.5.4.10). Catalysed by phosphoribosylaminoimidazolecarboxamide formyltransferase / IMP cyclohydrolase: Phep_0809.

[Guanine ribonucleotide degradation, GMP => Urate (module M00959, partly present)]
1) GMP => Guanosine. GMP + H2O <=> Guanosine + Orthophosphate (R01227, EC 3.1.3.5). Catalysed by 5'-nucleotidase: Phep_2185, Phep_3862; 5'-nucleotidase: Phep_0089; 5'/3'-nucleotidase: Phep_3500, Phep_3515.
2) Guanosine <=> Guanine. Guanosine + Orthophosphate <=> Guanine + alpha-D-Ribose 1-phosphate (R02147, EC 2.4.2.1). Catalysed by purine-nucleoside phosphorylase: Phep_0646; purine/pyrimidine-nucleoside phosphorylase: Phep_1041.
3) Guanine => Xanthine. Guanine + H2O <=> Xanthine + Ammonia (R01676, EC 3.5.4.3). Catalysed by guanine deaminase: Phep_0860.
4) Xanthine => Urate. Reaction R02103 or R02107. No gene is listed for this step.

[Further reactions]
  IMP => Inosine. IMP + H2O <=> Inosine + Orthophosphate (R01126, EC 3.1.3.5). Catalysed by 5'-nucleotidase: Phep_2185, Phep_3862; 5'-nucleotidase: Phep_0089; 5'/3'-nucleotidase: Phep_3500, Phep_3515.
  AMP => Adenosine. AMP + H2O <=> Adenosine + Orthophosphate (R00183, EC 3.1.3.5). Catalysed by 5'-nucleotidase: Phep_2185, Phep_3862; 5'-nucleotidase: Phep_0089; 5'/3'-nucleotidase: Phep_3500, Phep_3515.
  Inosine <=> Hypoxanthine. Inosine + Orthophosphate <=> Hypoxanthine + alpha-D-Ribose 1-phosphate (R01863, EC 2.4.2.1). Catalysed by purine-nucleoside phosphorylase: Phep_0646; purine/pyrimidine-nucleoside phosphorylase: Phep_1041.
  D-Ribose 5-phosphate => 5-Phospho-alpha-D-ribose 1-diphosphate. ATP + D-Ribose 5-phosphate <=> AMP + 5-Phospho-alpha-D-ribose 1-diphosphate (R01049, EC 2.7.6.1). Catalysed by ribose-phosphate pyrophosphokinase: Phep_0582.
  1-(5'-Phosphoribosyl)-5-amino-4-imidazolecarboxamide <=> 5-Amino-4-imidazolecarboxyamide. 1-(5'-Phosphoribosyl)-5-amino-4-imidazolecarboxamide + Diphosphate <=> 5-Amino-4-imidazolecarboxyamide + 5-Phospho-alpha-D-ribose 1-diphosphate (R04378, EC 2.4.2.7). Catalysed by adenine phosphoribosyltransferase: Phep_0836.
  AMP => Adenine. AMP + H2O <=> Adenine + D-Ribose 5-phosphate (R00182, EC 3.2.2.4). Catalysed by AMP nucleosidase: Phep_3079.
  Hypoxanthine => IMP. IMP + Diphosphate <=> Hypoxanthine + 5-Phospho-alpha-D-ribose 1-diphosphate (R01132, EC 2.4.2.8). Catalysed by hypoxanthine phosphoribosyltransferase: Phep_0044.
  Adenine <=> Deoxyadenosine. Deoxyadenosine + Orthophosphate <=> Adenine + 2-Deoxy-D-ribose 1-phosphate (R02557, EC 2.4.2.1). Catalysed by purine-nucleoside phosphorylase: Phep_0646.
  Deoxyadenosine => dAMP. ATP + Deoxyadenosine <=> ADP + dAMP (R02089, EC 2.7.1.76). Catalysed by deoxyadenosine/deoxycytidine kinase: Phep_2581.
  dAMP <=> dADP. ATP + dAMP <=> ADP + dADP (R01547, EC 2.7.4.3). Catalysed by adenylate kinase: Phep_3381.
  dAMP <=> Deoxyadenosine. dAMP + H2O <=> Deoxyadenosine + Orthophosphate (R02088, EC 3.1.3.5). Catalysed by 5'-nucleotidase: Phep_2185, Phep_3862; 5'-nucleotidase: Phep_0089; 5'/3'-nucleotidase: Phep_3500, Phep_3515.
  Deoxyinosine <=> Hypoxanthine. Deoxyinosine + Orthophosphate <=> Hypoxanthine + 2-Deoxy-D-ribose 1-phosphate (R02748, EC 2.4.2.1). Catalysed by purine-nucleoside phosphorylase: Phep_0646.
  AMP <=> Adenine. AMP + Diphosphate <=> Adenine + 5-Phospho-alpha-D-ribose 1-diphosphate (R00190, EC 2.4.2.7). Catalysed by adenine phosphoribosyltransferase: Phep_0836.
  Adenosine <=> Adenine. Adenosine + Orthophosphate <=> Adenine + alpha-D-Ribose 1-phosphate (R01561, EC 2.4.2.1). Catalysed by purine-nucleoside phosphorylase: Phep_0646; purine/pyrimidine-nucleoside phosphorylase: Phep_1041.
  Xanthine => Xanthosine 5'-phosphate. Xanthosine 5'-phosphate + Diphosphate <=> Xanthine + 5-Phospho-alpha-D-ribose 1-diphosphate (R02142, EC 2.4.2.8). Catalysed by hypoxanthine phosphoribosyltransferase: Phep_0044.
  Xanthosine 5'-phosphate => Xanthosine. Xanthosine 5'-phosphate + H2O <=> Xanthosine + Orthophosphate (R02719, EC 3.1.3.5). Catalysed by 5'-nucleotidase: Phep_2185, Phep_3862; 5'-nucleotidase: Phep_0089; 5'/3'-nucleotidase: Phep_3500, Phep_3515.
  Xanthosine <=> Xanthine. Xanthosine + Orthophosphate <=> Xanthine + alpha-D-Ribose 1-phosphate (R02297, EC 2.4.2.1). Catalysed by purine-nucleoside phosphorylase: Phep_0646; purine/pyrimidine-nucleoside phosphorylase: Phep_1041.
  ADP => P1,P4-Bis(5'-adenosyl)tetraphosphate. ADP + ATP <=> Orthophosphate + P1,P4-Bis(5'-adenosyl)tetraphosphate (R00126, EC 2.7.7.53). Catalysed by ATP adenylyltransferase: Phep_2873.
  3',5'-Cyclic AMP => AMP. 3',5'-Cyclic AMP + H2O <=> AMP (R00191, EC 3.1.4.53). Catalysed by 3',5'-cyclic-AMP phosphodiesterase: Phep_2956.
  Guanine => GMP. GMP + Diphosphate <=> Guanine + 5-Phospho-alpha-D-ribose 1-diphosphate (R01229, EC 2.4.2.8). Catalysed by hypoxanthine phosphoribosyltransferase: Phep_0044.
  dGTP => dGMP. dGTP + H2O <=> dGMP + Diphosphate (R01855, EC 3.6.1.-). Catalysed by XTP/dITP diphosphohydrolase: Phep_0492.
  dGMP <=> Deoxyguanosine. dGMP + H2O <=> Deoxyguanosine + Orthophosphate (R01968, EC 3.1.3.5). Catalysed by 5'-nucleotidase: Phep_2185, Phep_3862; 5'-nucleotidase: Phep_0089; 5'/3'-nucleotidase: Phep_3500, Phep_3515.
  dGMP <=> dGDP. ATP + dGMP <=> ADP + dGDP (R02090, EC 2.7.4.8). Catalysed by guanylate kinase: Phep_4197.
  N6-Succino-2-amino-2'-deoxyadenylate => dZMP. N6-Succino-2-amino-2'-deoxyadenylate <=> dZMP + Fumarate (R12851, EC 4.3.2.2). Catalysed by adenylosuccinate lyase: Phep_2933.
  dZMP => dZDP. dZMP + ATP <=> dZDP + ADP (R12852, EC 2.7.4.8). Catalysed by guanylate kinase: Phep_4197.
  dZDP => dZTP. dZDP + ATP <=> dZTP + ADP (R12853, EC 2.7.4.6). Catalysed by nucleoside-diphosphate kinase: Phep_0538.
  Deoxyguanosine <=> Guanine. Deoxyguanosine + Orthophosphate <=> Guanine + 2-Deoxy-D-ribose 1-phosphate (R01969, EC 2.4.2.1). Catalysed by purine-nucleoside phosphorylase: Phep_0646.
  dGTP => Deoxyguanosine. dGTP + H2O <=> Deoxyguanosine + Triphosphate (R01856, EC 3.1.5.1). Catalysed by dGTPase: Phep_2365.
  GTP => Guanosine 3'-diphosphate 5'-triphosphate. ATP + GTP <=> AMP + Guanosine 3'-diphosphate 5'-triphosphate (R00429, EC 2.7.6.5). Catalysed by GTP diphosphokinase / guanosine-3',5'-bis(diphosphate) 3'-diphosphatase: Phep_1204.
  Guanosine 3'-diphosphate 5'-triphosphate <=> Guanosine 3',5'-bis(diphosphate). Guanosine 3'-diphosphate 5'-triphosphate + H2O <=> Guanosine 3',5'-bis(diphosphate) + Orthophosphate (R03409, EC 3.6.1.11, 3.6.1.40). Catalysed by exopolyphosphatase / guanosine-5'-triphosphate,3'-diphosphate pyrophosphatase: Phep_1637, Phep_3210.
  Guanosine 3',5'-bis(diphosphate) <=> GDP. Guanosine 3',5'-bis(diphosphate) + H2O <=> GDP + Diphosphate (R00336, EC 3.1.7.2). Catalysed by GTP diphosphokinase / guanosine-3',5'-bis(diphosphate) 3'-diphosphatase: Phep_1204.
  IDP <=> ITP. ATP + IDP <=> ADP + ITP (R00722, EC 2.7.4.6). Catalysed by nucleoside-diphosphate kinase: Phep_0538.
  ITP => IMP. ITP + H2O <=> IMP + Diphosphate (R00720, EC 3.6.1.66). Catalysed by XTP/dITP diphosphohydrolase: Phep_0492.
  ADP-ribose => D-Ribose 5-phosphate. ADP-ribose + H2O <=> AMP + D-Ribose 5-phosphate (R01054, EC 3.6.1.13, 3.6.1.-). Catalysed by ADP-ribose diphosphatase: Phep_3605.
  alpha-D-Ribose 1-phosphate <=> D-Ribose 5-phosphate (R01057, EC 5.4.2.2). Catalysed by phosphoglucomutase: Phep_2334.
  XTP => Xanthosine 5'-phosphate. XTP + H2O <=> Xanthosine 5'-phosphate + Diphosphate (R02720, EC 3.6.1.66). Catalysed by XTP/dITP diphosphohydrolase: Phep_0492.
  dIDP <=> dITP. ATP + dIDP <=> ADP + dITP (R03530, EC 2.7.4.6). Catalysed by nucleoside-diphosphate kinase: Phep_0538.
  dITP => 2'-Deoxyinosine 5'-phosphate. dITP + H2O <=> 2'-Deoxyinosine 5'-phosphate + Diphosphate (R03531, EC 3.6.1.66). Catalysed by XTP/dITP diphosphohydrolase: Phep_0492.
  3'-AMP => Adenosine. 3'-AMP + H2O <=> Adenosine + Orthophosphate (R01562, EC 3.1.3.6). Catalysed by 5'/3'-nucleotidase: Phep_3500, Phep_3515.
  Guanosine 3'-phosphate => Guanosine. Guanosine 3'-phosphate + H2O <=> Guanosine + Orthophosphate (R02148, EC 3.1.3.6). Catalysed by 5'/3'-nucleotidase: Phep_3500, Phep_3515.
  Sulfate => Adenylyl sulfate. ATP + Sulfate <=> Diphosphate + Adenylyl sulfate (R00529, EC 2.7.7.4). Catalysed by sulfate adenylyltransferase subunit 1: Phep_3087; sulfate adenylyltransferase subunit 2: Phep_3088.
  Adenylyl sulfate => P1,P4-Bis(5'-adenosyl)tetraphosphate. Adenylyl sulfate + ATP <=> Sulfate + P1,P4-Bis(5'-adenosyl)tetraphosphate (R01618, EC 2.7.7.53). Catalysed by ATP adenylyltransferase: Phep_2873.

[Compounds on the reference map, across all species]
ATP; ADP; CO2; Ammonia; AMP; GDP; Glycine; DNA; GTP; RNA; Glyoxylate; 3'-Phosphoadenylyl sulfate; Adenosine 3',5'-bisphosphate; Sulfate; L-Glutamine; ITP; Urea; IDP; D-Ribose 5-phosphate; 5-Phospho-alpha-D-ribose 1-diphosphate; IMP; dATP; GMP; Adenine; Carbamoyl phosphate; dADP; Oxalate; Adenosine; Adenylyl sulfate; Guanine; Hypoxanthine; dGTP; HCO3-; Inosine; ADP-ribose; Deoxyguanosine; dAMP; dGDP; dGMP; Urate; Xanthine; Guanosine; Allantoate; Deoxyadenosine; 3',5'-Cyclic AMP; (S)-Ureidoglycolate; alpha-D-Ribose 1-phosphate; Xanthosine 5'-phosphate; XTP; Oxalureate; 3',5'-Cyclic GMP; Guanosine 3',5'-bis(diphosphate); P1,P4-Bis(5'-adenosyl)tetraphosphate; P1,P4-Bis(5'-guanosyl) tetraphosphate; dIDP; dITP; 3'-AMP; Oxamate; Xanthosine; (S)-Ureidoglycine; (R)(-)-Allantoin; (S)-Allantoin; 2',3'-Cyclic AMP; N-Formiminoglycine; 5-Phosphoribosylamine; Aminoimidazole ribotide; Adenosine tetraphosphate; Inosine 5'-tetraphosphate; N6-(1,2-Dicarboxyethyl)-AMP; 5'-Phosphoribosylglycinamide; 5-Amino-4-imidazolecarboxyamide; 5'-Phosphoribosyl-N-formylglycinamide; P1,P4-Bis(5'-xanthosyl) tetraphosphate; Guanosine 3'-diphosphate 5'-triphosphate; 2-(Formamido)-N1-(5'-phosphoribosyl)acetamidine; 1-(5'-Phosphoribosyl)-5-amino-4-imidazolecarboxamide; 1-(5'-Phosphoribosyl)-5-formamido-4-imidazolecarboxamide; 1-(5-Phospho-D-ribosyl)-5-amino-4-imidazolecarboxylate; 1-(5'-Phosphoribosyl)-5-amino-4-(N-succinocarboxamide)-imidazole; 5-Aminoimidazole; Deoxyinosine; Urate-3-ribonucleoside; 5-Ureido-4-imidazole carboxylate; 5-Amino-4-imidazole carboxylate; Acetyl adenylate; Guanosine 3'-phosphate; 2',3'-Cyclic GMP; Imidazolone; 2'-Deoxyinosine 5'-phosphate; P1,P3-Bis(5'-adenosyl) triphosphate; 5'-Benzoylphosphoadenosine; 5'-Butyrylphosphoinosine; 5-Hydroxyisourate; 5-Hydroxy-2-oxo-4-ureido-2,5-dihydro-1H-imidazole-5-carboxylate; 5-Carboxyamino-1-(5-phospho-D-ribosyl)imidazole; N6-Succino-2-amino-2'-deoxyadenylate; dZMP; dZDP; dZTP; 8-Hydroxyadenine; 2,8-Dihydroxyadenine

[Modules complete in this genome]
  Adenine ribonucleotide biosynthesis, IMP => ADP,ATP (M00049)
  Guanine ribonucleotide biosynthesis, IMP => GDP,GTP (M00050)
  Deoxyribonucleotide biosynthesis, ADP/GDP/CDP/UDP => dATP/dGTP/dCTP/dUTP (M00053)
  PRPP biosynthesis, ribose-5P => PRPP (M00005)

[Related pathways]
  Pentose phosphate pathway; Arginine biosynthesis; Alanine, aspartate and glutamate metabolism; Glycine, serine and threonine metabolism; Histidine metabolism; Glyoxylate and dicarboxylate metabolism; Thiamine metabolism; Riboflavin metabolism; Folate biosynthesis
